UDP-alpha-D-glucuronate biosynthesis in Thermogutta terrifontis

Class: Nucleotide-sugar biosynthesis. Proteins placed by automatic annotation (unreviewed entries).

Sub-pathway: UDP-alpha-D-glucuronate from UDP-alpha-D-glucose
Step 1 of 1: UDP-glucose 6-dehydrogenase (EC 1.1.1.22). Genes: THTE_3284 (A0A286RIW7)
  UDP-alpha-D-glucose + 2 NAD(+) + H2O = UDP-alpha-D-glucuronate + 2 NADH + 3 H(+) [RHEA:23596]
